Organism: Flavobacterium magnum. Proteins placed by automatic annotation (unreviewed entries).

Sub-pathway: 3-deoxy-D-manno-octulosonate from D-ribulose 5-phosphate
Step 2 of 3: 3-deoxy-8-phosphooctulonate synthase (EC 2.5.1.55). Genes: HYN48_12435 (A0A2S0RI71)
  D-arabinose 5-phosphate + phosphoenolpyruvate + H2O = 3-deoxy-alpha-D-manno-2-octulosonate-8-phosphate + phosphate [RHEA:14053]

Pathway: 3-deoxy-D-manno-octulosonate biosynthesis (carbohydrate biosynthesis) in Flavobacterium magnum.
